Fatty acid beta-oxidation in Chaetorhynchus papuensis

Class: Lipid metabolism. Proteins placed by automatic annotation (unreviewed entries).

Member: carnitine O-palmitoyltransferase (EC 2.3.1.21). Genes: Cpt1a (CHAPAP_R07317, A0A7K8IW15)
  (R)-carnitine + hexadecanoyl-CoA = O-hexadecanoyl-(R)-carnitine + CoA [RHEA:12661]
Member: carnitine O-palmitoyltransferase (EC 2.3.1.21); carnitine O-octanoyltransferase (EC 2.3.1.137). Genes: Cpt2 (CHAPAP_R06700, A0A7K8IPE7)
  (R)-carnitine + hexadecanoyl-CoA = O-hexadecanoyl-(R)-carnitine + CoA [RHEA:12661]
  octanoyl-CoA + (R)-carnitine = O-octanoyl-(R)-carnitine + CoA [RHEA:17177]
  4,8-dimethylnonanoyl-CoA + (R)-carnitine = O-4,8-dimethylnonanoyl-(R)-carnitine + CoA [RHEA:44860]
  decanoyl-CoA + (R)-carnitine = O-decanoyl-(R)-carnitine + CoA [RHEA:44828]
  (R)-carnitine + octadecanoyl-CoA = O-octadecanoyl-(R)-carnitine + CoA [RHEA:44840]
  (R)-carnitine + (9Z)-octadecenoyl-CoA = O-(9Z)-octadecenoyl-(R)-carnitine + CoA [RHEA:44856]
  dodecanoyl-CoA + (R)-carnitine = O-dodecanoyl-R-carnitine + CoA [RHEA:40279]
  (9Z)-tetradecenoyl-CoA + (R)-carnitine = O-(9Z)-tetradecenoyl-(R)-carnitine + CoA [RHEA:44848]
  (5Z)-tetradecenoyl-CoA + (R)-carnitine = O-(5Z)-tetradecenoyl-(R)-carnitine + CoA [RHEA:44852]
  eicosanoyl-CoA + (R)-carnitine = O-eicosanoyl-(R)-carnitine + CoA [RHEA:44844]
  tetradecanoyl-CoA + (R)-carnitine = O-tetradecanoyl-(R)-carnitine + CoA [RHEA:44832]
Member: enoyl-CoA hydratase (EC 4.2.1.17); long-chain-3-hydroxyacyl-CoA dehydrogenase (EC 1.1.1.211). Genes: Hadha (CHAPAP_R07436, A0A7K8JFH6)
  a (3S)-3-hydroxyacyl-CoA = a (2E)-enoyl-CoA + H2O [RHEA:16105]
  a 4-saturated-(3S)-3-hydroxyacyl-CoA = a (3E)-enoyl-CoA + H2O [RHEA:20724]
  (3S)-hydroxyhexadecanoyl-CoA + NAD(+) = 3-oxohexadecanoyl-CoA + NADH + H(+) [RHEA:31159]
  (3S)-hydroxydecanoyl-CoA + NAD(+) = 3-oxodecanoyl-CoA + NADH + H(+) [RHEA:31187]
  (3S)-hydroxyhexadecanoyl-CoA = (2E)-hexadecenoyl-CoA + H2O [RHEA:31163]
  (3S)-hydroxyoctanoyl-CoA + NAD(+) = 3-oxooctanoyl-CoA + NADH + H(+) [RHEA:31195]
  (3S)-hydroxyoctanoyl-CoA = (2E)-octenoyl-CoA + H2O [RHEA:31199]
  (3S)-3-hydroxydodecanoyl-CoA = (2E)-dodecenoyl-CoA + H2O [RHEA:31075]
  (3S)-hydroxytetradecanoyl-CoA + NAD(+) = 3-oxotetradecanoyl-CoA + NADH + H(+) [RHEA:31167]
  (3S)-3-hydroxydodecanoyl-CoA + NAD(+) = 3-oxododecanoyl-CoA + NADH + H(+) [RHEA:31179]
  1'-[1,2-di-(9Z,12Z-octadecadienoyl)-sn-glycero-3-phospho]-3'-[1-(9Z,12Z-octadecadienoyl)-sn-glycero-3-phospho]-glycerol + (9Z)-octadecenoyl-CoA = 1'-[1,2-di-(9Z,12Z-octadecadienoyl)-sn-glycero-3-phospho]-3'-[1-(9Z,12Z-octadecadienoyl)-2-(9Z-octadecenoyl)-sn-glycero-3-phospho]-glycerol + CoA [RHEA:43676]
  a long-chain (3S)-3-hydroxy fatty acyl-CoA + NAD(+) = a long-chain 3-oxo-fatty acyl-CoA + NADH + H(+) [RHEA:52656]
  1'-[1,2-di-(9Z,12Z-octadecadienoyl)-sn-glycero-3-phospho]-3'-[1-(9Z,12Z-octadecadienoyl)-sn-glycero-3-phospho]-glycerol + (9Z,12Z)-octadecadienoyl-CoA = 1',3'-bis-[1,2-di-(9Z,12Z-octadecadienoyl)-sn-glycero-3-phospho]-glycerol + CoA [RHEA:43672]
  1'-[1,2-di-(9Z,12Z-octadecadienoyl)-sn-glycero-3-phospho]-3'-[1-(9Z,12Z-octadecadienoyl)-sn-glycero-3-phospho]-glycerol + hexadecanoyl-CoA = 1'-[1,2-di-(9Z,12Z-octadecadienoyl)-sn-glycero-3-phospho]-3'-[1-(9Z,12Z-octadecadienoyl)-2-hexadecanoyl-sn-glycero-3-phospho]-glycerol + CoA [RHEA:43680]
Member: carnitine O-octanoyltransferase (EC 2.3.1.137). Genes: Crot (CHAPAP_R12404, A0A7K8IH48)
  octanoyl-CoA + (R)-carnitine = O-octanoyl-(R)-carnitine + CoA [RHEA:17177]
  4,8-dimethylnonanoyl-CoA + (R)-carnitine = O-4,8-dimethylnonanoyl-(R)-carnitine + CoA [RHEA:44860]
Other members. Genes: Hsd17b4 (CHAPAP_R09931, A0A7K8IDQ9)
